# PS > lightreaction > unspecified > TEF;PS > lightreaction > cyclic electron flow-chlororespiration

Organism: Chlamydomonas reinhardtii
Source: MapMan bin assignment (MapMan 3, JGI v5.5)

Genes assigned to this bin (1):
- CHLRE_07g340200v5 (uncharacterized protein)

Parent bin: PS > lightreaction > unspecified > TEF;PS > lightreaction
